# Cell cycle organisation > mitosis and meiosis > metaphase to anaphase transition > Anaphase-Promoting Complex/Cyclosome (APC/C)-dependent ubiquitination > APC/C E3 ubiquitin protein ligase complex > platform subcomplex > component APC1

Organism: Capsicum annuum
Source: MapMan bin assignment (PLAZA 5.0)

Genes assigned to this bin (1):
- CAN.G1193.3

Identifier: 13.3.3.1.1.1.1
Parent bin: Cell cycle organisation > mitosis and meiosis > metaphase to anaphase transition > Anaphase-Promoting Complex/Cyclosome (APC/C)-dependent ubiquitination > APC/C E3 ubiquitin protein ligase complex > platform subcomplex
